Organism: Nicotiana sylvestris
Source: PlantRegMap

Genes with the motif in their promoter (624):
LOC104218874, LOC104218892, LOC104236394, LOC104247976, LOC104248322, LOC104236281, LOC104246346, LOC104210152, LOC104233672, LOC104216699, LOC104238508, LOC104226115, LOC104242884, LOC104249529, LOC104210910, LOC104246137, LOC104240815, LOC104231461, LOC104237763, LOC104229674, LOC104219266, LOC104240954, LOC104233850, LOC104225421, LOC104235699,
LOC104216315, LOC104248212, LOC104223701, LOC104220447, LOC104240253, LOC104247779, LOC104244477, LOC104242001, LOC104216197, LOC104232544, LOC104212212, LOC104236280, LOC104237079, LOC104230444, LOC104211503, LOC104224942, LOC104244087, LOC104212321, LOC104233528, LOC104217887, LOC104247701, LOC104231519, LOC104213462, LOC104214007, LOC104226103,
LOC104246942, LOC104216797, LOC104228592, LOC104239443, LOC104248449, LOC104212417, LOC104234657, LOC104247475, LOC104242020, LOC104238529, LOC104223963, LOC104220419, LOC104235263, LOC104231780, LOC104221866, LOC104217525, LOC104224090, LOC104248979, LOC104230252, LOC104243116, LOC104247461, LOC104244740, LOC104229035, LOC104234689, LOC104237090,
LOC104228998, LOC104240292, LOC104233387, LOC104246047, LOC104212567, LOC104215162, LOC104213286, LOC104238217, LOC104215028, LOC104226649, LOC104227689, LOC104220533, LOC104210453, LOC104242274, LOC104230931, LOC104225643, LOC104220103, LOC104233026, LOC104224941, LOC104230721, LOC104224663, LOC104227899, LOC104240498, LOC104218314, LOC104216386,
LOC104218188, LOC104213182, LOC104216347, LOC104217783, LOC104223709, LOC104228758, LOC104218875, LOC104226563, LOC104249944, LOC104235556, LOC104210633, LOC104235981, LOC104222521, LOC104244587, LOC104218706, LOC104244778, LOC104235473, LOC104226255, LOC104243733, LOC104248242, LOC104217480, LOC104232506, LOC104226113, LOC104228890, LOC104243637,
LOC104234112, LOC104227843, LOC104239616, LOC104219333, LOC104234354, LOC104228349, LOC104224968, LOC104250064, LOC104211042, LOC104234139, LOC104241686, LOC104229142, LOC104218123, LOC104248084, LOC104226987, trnH, LOC104228447, LOC104242582, LOC104227911, LOC104214845, LOC104220631, LOC104213177, LOC104212099, LOC104218803, LOC104217235,
LOC104245153, LOC104216085, LOC104236013, LOC104226205, LOC104245591, LOC104244539, LOC104210239, LOC104246943, LOC104249038, LOC104241122, LOC104241897, LOC104227476, LOC104244780, LOC104216590, LOC104235600, LOC104218349, LOC104233303, LOC104221199, LOC104239397, LOC104218800, LOC104234096, LOC104226976, LOC104240493, LOC104218130, LOC104217327,
LOC104245142, LOC104245047, LOC104216346, LOC104248355, LOC104237010, LOC104218822, LOC104233810, LOC104243719, LOC104235081, LOC104231797, LOC104215640, LOC104248205, LOC104217785, LOC104226471, LOC104249969, LOC104233578, LOC104213652, LOC104215982, LOC104212397, LOC104229855, LOC104237103, LOC104243298, LOC104236704, LOC104249967, LOC104248194,
LOC104226019, LOC104242150, LOC104211776, LOC104244588, LOC104224082, LOC104230925, LOC104211938, LOC104233456, LOC104242019, LOC104232680, LOC104210692, LOC104238425, LOC104211176, LOC104210335, LOC104230402, LOC104211157, LOC104246922, LOC104233292, LOC104241305, LOC104215950, LOC104211473, LOC104227128, LOC104243189, LOC104221198, LOC104212250,
LOC104224840, LOC104239244, LOC104223346, LOC104211336, LOC104238965, LOC104215638, LOC104240711, LOC104232614, LOC104213883, LOC104216661, LOC104227414, LOC104222419, LOC104225883, LOC104245345, LOC104232416, LOC104212681, LOC104246891, LOC104240442, LOC104216946, LOC104212103, LOC104238953, LOC104235358, LOC104237558, LOC104215595, LOC104224017,
LOC104241984, LOC104235792, LOC104237889, LOC104242308, LOC104241797, TRNAR-UCU, LOC104231309, LOC104235025, LOC104226591, LOC104234664, LOC104221262, LOC104243328, LOC104216294, LOC104242858, LOC104211516, LOC104246822, LOC104239512, LOC104235472, LOC104232846, LOC104245078, LOC104215757, LOC104213423, LOC104226537, LOC104223978, LOC104232850,
LOC104227426, LOC104238813, LOC104225978, LOC104249122, LOC104212125, LOC104230216, LOC104217195, LOC104246239, LOC104237928, LOC104246756, LOC104221245, LOC104245811, LOC104214887, LOC104216763, LOC104236951, LOC104228719, LOC104218440, LOC104222239, LOC104219003, LOC104218300, LOC104215820, LOC104236450, LOC104237687, LOC104241446, LOC104219690,
LOC104229327, LOC104210576, LOC104248967, LOC104242675, LOC104240384, LOC104213730, LOC104247124, LOC104224186, LOC104245354, LOC104220025, LOC104215359, LOC104242327, LOC104212840, LOC104225181, LOC104222202, LOC104247179, LOC104228358, LOC104210063, LOC104229576, LOC104219274, LOC104244433, LOC104226241, LOC104242073, LOC104228092, LOC104245518,
LOC104222818, LOC104239725, LOC104226655, LOC104215374, LOC104238578, LOC104210817, LOC104250088, LOC104231479, LOC104238491, LOC104226858, TRNAS-GCU, LOC104221442, LOC104233858, LOC104236433, LOC104233163, LOC104234315, LOC104245399, LOC104243849, LOC104226388, LOC104222730, LOC104211819, LOC104239477, LOC104222210, LOC104212818, LOC104236313,
LOC104212252, LOC104215032, LOC104225255, LOC104222966, LOC104243104, LOC104244644, LOC104210951, LOC104224643, LOC104220889, LOC104227543, LOC104237403, LOC104223521, LOC104223812, LOC104249948, LOC104236180, LOC104244094, LOC104240124, LOC104216581, LOC104217997, LOC104240294, LOC104223574, LOC104230645, LOC104231238, LOC104221818, LOC104237694,
LOC104230349, LOC104247301, LOC104228968, LOC104210146, LOC104238996, LOC104238261, LOC104235814, LOC104214959, LOC104237442, LOC104233777, LOC104228669, LOC104224244, LOC104249450, LOC104219535, LOC104237825, LOC104218078, LOC104246214, LOC104216126, LOC104226785, LOC104246314, LOC104218693, LOC104215931, LOC104218231, LOC104211188, LOC104249976,
LOC104243639, LOC104210998, TRNAE-UUC, LOC104224873, LOC104225723, LOC104223318, LOC104213528, LOC104224416, LOC104234960, LOC104229534, LOC104246478, LOC104213347, LOC104227467, LOC104247838, LOC104243635, LOC104224078, LOC104212175, LOC104228582, LOC104226165, LOC104242841, LOC104222007, LOC104219005, LOC104219771, LOC104245583, LOC104234567,
LOC104236270, LOC104217687, LOC104214817, LOC104211939, LOC104217553, LOC104244620, LOC104217254, LOC104213972, LOC104234417, LOC104246055, LOC104242348, LOC104217931, LOC104234492, LOC104228987, LOC104235500, LOC104232363, LOC104221025, LOC104218695, LOC104232854, LOC104225923, LOC104229010, LOC104213670, LOC104234662, LOC104231765, LOC104231788,
LOC104230867, LOC104219131, LOC104242194, LOC104241807, LOC104216856, LOC104249507, LOC104242576, LOC104239384, LOC104223639, LOC104243249, LOC104248664, LOC104214180, LOC104236302, LOC104238478, LOC104231521, LOC104233842, LOC104242216, LOC104213911, LOC104227234, LOC104249351, LOC104228564, LOC104234658, LOC104227552, LOC104236155, LOC104241170,
LOC104249331, LOC104222468, LOC104216219, LOC104213285, LOC104216097, LOC104235337, LOC104249405, LOC104213998, LOC104233194, LOC104225743, LOC104216990, LOC104214497, LOC104245937, LOC104231902, TRNAR-CCG, LOC104249656, LOC104218798, LOC104229166, LOC104230078, LOC104227390, LOC104235257, LOC104234086, LOC104238315, LOC104226604, LOC104237724,
LOC104230797, LOC104226831, LOC104212794, LOC104248379, LOC104230185, LOC104234873, LOC104223414, LOC104224907, LOC104223402, LOC104213921, LOC104210536, LOC104230546, LOC104238627, LOC104238685, LOC104234232, LOC104229069, LOC104235421, LOC104225672, LOC104247499, LOC104232970, LOC104223476, LOC104236388, LOC104243962, LOC104236648, LOC104234656,
LOC104246194, LOC104242394, LOC104216452, LOC104246422, LOC104229113, LOC104223193, LOC104213244, LOC104219629, LOC104211267, LOC104227123, LOC104245010, LOC104245261, LOC104236405, LOC104239672, LOC104220315, LOC104230868, LOC104240293, LOC104245960, LOC104229086, LOC104239448, LOC104214255, LOC104223534, LOC104210303, LOC104249576, LOC104247287,
LOC104221790, LOC104231539, LOC104247836, LOC104223937, LOC104241702, LOC104212575, LOC104240466, LOC104217159, LOC104223818, LOC104230818, LOC104217835, LOC104235889, LOC104222090, LOC104214006, TRNAK-CUU, LOC104230195, LOC104220255, LOC104217119, LOC104247900, LOC104240310, LOC104249350, LOC104224777, LOC104248093, LOC104217048, LOC104239257,
LOC104221418, LOC104226964, LOC104243365, LOC104226519, LOC104244663, TRNAN-GUU, LOC104222112, LOC104210003, LOC104235292, LOC104224807, LOC104218792, LOC104233435, LOC104223341, LOC104225582, LOC104225028, LOC104240556, LOC104219331, LOC104217983, LOC104224470, LOC104249221, LOC104221178, LOC104216987, LOC104245855, LOC104238634, LOC104247165,
LOC104220926, LOC104233582, LOC104210307, LOC104245699, LOC104227626, LOC104245245, LOC104232341, LOC104237074, LOC104210686, LOC104213419, LOC104230248, LOC104211406, LOC104243987, LOC104248668, LOC104237383, LOC104244904, LOC104245465, LOC104216284, LOC104238675, LOC104218306, LOC104212074, LOC104234323, LOC104232982, LOC104224321

Regulon: LOC104212486 targets
